# RNA polymerase - Vitis vinifera (wine grape)
KEGG pathway vvi03020
Organism: Vitis vinifera (wine grape) (Eukaryotes > Plants > Eudicots > Grape family)
Derived from the reference map by orthology, which does not show that the pathway is active here.
Class: Genetic Information Processing > Transcription

[Genes]
  132254242: DNA-directed RNA polymerase subunit beta [K03043; EC 2.7.7.6]
  132254431: DNA-directed RNA polymerase subunit beta [K03043; EC 2.7.7.6]
  rpoB (4025099): RNA polymerase beta subunit [K03043; EC 2.7.7.6]
  132254244: DNA-directed RNA polymerase subunit beta' [K03046; EC 2.7.7.6]
  132254436: DNA-directed RNA polymerase subunit beta' [K03046; EC 2.7.7.6]
  rpoC2 (4025097): RNA polymerase beta'' subunit [K03046; EC 2.7.7.6]
  rpoC1 (4025098): RNA polymerase beta' subunit [K03046; EC 2.7.7.6]
  132254428: DNA-directed RNA polymerase subunit alpha [K03040; EC 2.7.7.6]
  rpoA (4025131): RNA polymerase alpha subunit [K03040; EC 2.7.7.6]
  100252267: DNA-directed RNA polymerase II subunit RPB2 [K03010; EC 2.7.7.6]
  100264310: DNA-directed RNA polymerase II subunit RPB1 [K03006; EC 2.7.7.6]
  104878267: LOW QUALITY PROTEIN: DNA-directed RNA polymerase II subunit RPB1 [K03006; EC 2.7.7.6]
  100258926: DNA-directed RNA polymerases II, IV and V subunit 3 [K03011]
  100259467: DNA-directed RNA polymerases II, IV and V subunit 11 [K03008]
  100245383: DNA-directed RNA polymerase II subunit 4 [K03012]
  100246461: DNA-directed RNA polymerases IV and V subunit 4 [K03012]
  100248358: DNA-directed RNA polymerase II subunit RPB7 [K03015]
  100253286: DNA-directed RNA polymerases II, IV and V subunit 9A [K03017]
  100264262: DNA-directed RNA polymerase III subunit 2 isoform X2 [K03021; EC 2.7.7.6]
  100267354: DNA-directed RNA polymerase III subunit 1 [K03018; EC 2.7.7.6]
  100245061: uncharacterized protein LOC100245061 [K03020]
  100248046: uncharacterized protein LOC100248046 [K03027]
  100267008: uncharacterized protein LOC100267008 isoform X1 [K03023]
  104879248: uncharacterized protein LOC104879248 isoform X2 [K03023]
  100256088: uncharacterized protein LOC100256088 [K03026]
  100260717: uncharacterized protein LOC100260717 [K03026]
  100247859: uncharacterized protein LOC100247859 isoform X1 [K14721]
  100247314: uncharacterized protein LOC100247314 [K03025]
  100852834: uncharacterized protein LOC100852834 [K03025]
  104880228: uncharacterized protein LOC104880228 [K03024]
  100261445: uncharacterized protein LOC100261445 isoform X2 [K03022]
  100263195: uncharacterized protein LOC100263195 isoform X2 [K03022]
  100263218: uncharacterized protein LOC100263218 [K03022]
  100259966: uncharacterized protein LOC100259966 [K25304]
  100243245: uncharacterized protein LOC100243245 [K03019]
  100241130: DNA-directed RNA polymerase I subunit 2 isoform X1 [K03002; EC 2.7.7.6]
  100250406: DNA-directed RNA polymerase I subunit 1 [K02999; EC 2.7.7.6]
  100853901: DNA-directed RNA polymerase I subunit RPA12 isoform X1 [K03000]
  100263424: uncharacterized protein LOC100263424 [K03005]
  100258335: DNA-directed RNA polymerase V subunit 5C isoform X1 [K03013]
  100259318: DNA-directed RNA polymerases II and IV subunit 5A [K03013]
  100853213: DNA-directed RNA polymerase V subunit 5A isoform X1 [K03013]
  100243758: DNA-directed RNA polymerases II and V subunit 6B [K03014]
  100253791: DNA-directed RNA polymerases II, IV and V subunit 6A [K03014]
  100249225: DNA-directed RNA polymerases II and V subunit 8A isoform X2 [K03016]
  100254322: DNA-directed RNA polymerases II and V subunit 8A [K03016]
  100267114: DNA-directed RNA polymerase subunit 10-like protein [K03007]
  100254724: DNA-directed RNA polymerase IV subunit 1 isoform X1 [K16250; EC 2.7.7.6]
  100266900: DNA-directed RNA polymerase V subunit 1 [K16251; EC 2.7.7.6]
  100256013: DNA-directed RNA polymerases IV and V subunit 2 [K16252; EC 2.7.7.6]
  100261398: DNA-directed RNA polymerase V subunit 7 [K16253]
